Organism: Lonicera japonica
Source: MapMan bin assignment (PLAZA 5.0)

Genes assigned to this bin (1):
- Lj8A318G47

MapMan bin: RNA biosynthesis > RNA polymerase I-dependent transcription > transcription initiation factor (CCG/MEE12)
Identifier: 15.2.3
Parent bin: RNA biosynthesis > RNA polymerase I-dependent transcription
